# Manes.02G178100 targets

Organism: Manihot esculenta
Source: PlantRegMap
Method: promoter motif matches that lie in conserved elements or pass the FunTFBS conservation filter

Targets with a functional binding site (FunTFBS) (18):
Manes.03G144400, Manes.06G033200, Manes.14G161100, Manes.15G033800, Manes.S103900, Manes.18G052500, Manes.03G171800, Manes.07G033900, Manes.08G105400, Manes.13G127600, Manes.01G004300, Manes.02G180300, Manes.15G058600, Manes.06G172100, Manes.18G065100, Manes.04G086700, Manes.05G177900, Manes.02G119700

Targets with a motif in a conserved element (94):
Manes.09G140700 Manes.11G031100 Manes.01G244800 Manes.03G138300 Manes.14G071600 Manes.15G056600 Manes.18G095000 Manes.14G122200 Manes.12G103500 Manes.12G108500 Manes.08G127600 Manes.09G040200 Manes.09G032600 Manes.16G043300 Manes.07G042300 Manes.04G015600 Manes.06G104400 Manes.18G042000 Manes.16G004100 Manes.07G102200 Manes.06G059600 Manes.01G226700 Manes.06G080400 Manes.18G037900 Manes.05G202900
Manes.10G115400 Manes.05G146600 Manes.17G053800 Manes.12G057600 Manes.02G146400 Manes.16G042700 Manes.03G098100 Manes.12G129800 Manes.09G117500 Manes.10G055400 Manes.05G097700 Manes.05G002400 Manes.13G110100 Manes.13G136900 Manes.17G104300 Manes.13G118400 Manes.02G020000 Manes.S071400 Manes.16G094200 Manes.04G075700 Manes.10G151700 Manes.05G043800 Manes.18G085700 Manes.07G063600 Manes.08G043100
Manes.11G001400 Manes.01G168700 Manes.15G071700 Manes.13G108900 Manes.05G048400 Manes.13G089100 Manes.15G150300 Manes.03G005400 Manes.17G091100 Manes.16G011700 Manes.17G064500 Manes.06G116300 Manes.01G256900 Manes.13G123500 Manes.06G031100 Manes.12G099500 Manes.04G016800 Manes.02G129800 Manes.09G079400 Manes.09G003900 Manes.05G200000 Manes.09G133100 Manes.07G084000 Manes.11G150500 Manes.12G153900
Manes.03G123200 Manes.03G039500 Manes.16G033300 Manes.15G059600 Manes.08G156700 Manes.07G026600 Manes.16G011600 Manes.15G024800 Manes.15G067000 Manes.01G249900 Manes.S022600 Manes.18G005700 Manes.17G035800 Manes.09G176300 Manes.12G085400 Manes.09G035600 Manes.10G101100 Manes.12G050100 Manes.09G155200
